MapMan bin: Cellular respiration > oxidative phosphorylation > cytochrome c > cytochrome c protein
Species: Tarenaya hassleriana
Database: MapMan bin assignment (PLAZA 5.0)
Identifier: 2.4.4.1
Parent bin: Cellular respiration > oxidative phosphorylation > cytochrome c

Genes assigned to this bin (2):
- THA.LOC104815853
- THA.LOC104813085
